# Redox homeostasis > thiol-based redox regulation > peroxiredoxin activities > 1-Cys peroxiredoxin (1-CysPrx)

Organism: Solanum lycopersicum
Source: MapMan bin assignment (MapMan store resource 539)

Genes assigned to this bin (1):
- LOC101260517 (1-Cys peroxiredoxin A)

Identifier: 10.4.2.3
Parent bin: Redox homeostasis > thiol-based redox regulation > peroxiredoxin activities
